Organism: Aestuariispira ectoiniformans SWCN16, genome GCF_025136295.1 (Alphaproteobacteria); 4 of 7 orthologous groups of one pathway present.

- Dcd, dCTP deaminase (COG0717; EC 3.5.4.13): IF205_RS08405 (WP_259782843.1, 184 aa)
  dCTP + H2O + H(+) = dUTP + NH4(+)
- Dut, dUTP pyrophosphatase (dUTPase) (COG0756; EC 3.6.1.23): IF205_RS01545 (WP_259781527.1, 155 aa)
  dUTP + H2O = dUMP + diphosphate + H(+)
- ThyA, Thymidylate synthase (COG0207; EC 2.1.1.45): IF205_RS16935 (WP_259780535.1, 264 aa)
  dUMP + (6R)-5,10-methylene-5,6,7,8-tetrahydrofolate = 7,8-dihydrofolate + dTMP
- Tmk, Thymidylate kinase (COG0125; EC 2.7.4.9): IF205_RS13145 (WP_259779818.1, 212 aa)
  dTMP + ATP = dTDP + ADP
Not found in this genome: NrdD (COG1328), Dut2 (COG4508), ThyX (COG1351)

Pathway or system: Thymidylate biosynthesis.
